Organism: Solanum lycopersicum
Source: MapMan bin assignment (PLAZA 5.0)

Plastidial protease (2):
- Solyc06g019200.4
- LOC101263173 (lutescent 2)

Plastidial inner envelope protease (1):
- LOC101255215 (probable membrane metalloprotease ARASP2, chloroplastic)

Carboxy-terminal processing peptidase (3):
LOC101257542, LOC101267880, Solyc02g071190.4

Plastidic signal peptidase (2):
LOC101250277, Solyc04g079550.4

Stromal processing peptidase (1):
LOC101262797

MapMan bin: Protein modification > targeting peptide maturation > plastid
Identifier: 18.11.3
Parent bin: Protein modification > targeting peptide maturation
Child terms with annotated genes: Protein modification > targeting peptide maturation > plastid > plastidial protease (EGY) (2); Protein modification > targeting peptide maturation > plastid > plastidial inner envelope protease (AraSP) (1); Protein modification > targeting peptide maturation > plastid > carboxy-terminal processing peptidase (CtpA) (3); Protein modification > targeting peptide maturation > plastid > plastidic signal peptidase (PLSP/TPP) (2); Protein modification > targeting peptide maturation > plastid > stromal processing peptidase (SPP) (1)
